Organism: Tarenaya hassleriana
Source: MapMan bin assignment (PLAZA 5.0)

Arginase (2):
THA.LOC104815244, THA.LOC104826515

Urease (3):
THA.LOC104807889, THA.LOC104807890, THA.LOC104808470

Urease accessory protein activities (2):
THA.LOC104798560, THA.LOC104812667

MapMan bin: Amino acid metabolism > degradation > arginine
Identifier: 4.2.1
Parent bin: Amino acid metabolism > degradation
Child terms with annotated genes: Amino acid metabolism > degradation > arginine > arginase (2); Amino acid metabolism > degradation > arginine > urease (3); Amino acid metabolism > degradation > arginine > urease accessory protein activities (2)
